Phosphatidylethanolamine biosynthesis in Mannheimia varigena USDA-ARS-USMARC-1296

Class: Phospholipid metabolism. Proteins placed by automatic annotation (unreviewed entries).

Sub-pathway: phosphatidylethanolamine from CDP-diacylglycerol
Step 2 of 2: phosphatidylserine decarboxylase (EC 4.1.1.65). Genes: psd (X808_18200, W0QEM6)
  a 1,2-diacyl-sn-glycero-3-phospho-L-serine + H(+) = a 1,2-diacyl-sn-glycero-3-phosphoethanolamine + CO2 [RHEA:20828]
